Quorum sensing - Vagococcus penaei
KEGG pathway vpi02024
Organism: Vagococcus penaei (Prokaryotes > Bacteria > Bacilli > Vagococcus)
Projected from a reference pathway through KEGG orthologs, so not all of it need apply to this organism.
Class: Cellular Processes > Cellular community - prokaryotes

Quorum sensing (QS) is a regulatory system that allows bacteria to share information about cell density and adjust gene expression accordingly. All QS bacteria produce and release chemical signal molecules called autoinducers (AIs) that increase in concentration as a function of cell density. The most commonly studied AIs belong to one of the following three categories: acylated homoserine lactones, also referred to as AI-1, used by Gram-negative bacteria; peptide signals, used by Gram-positive bacteria; and AI-2, used by both Gram-negative and Gram-positive bacteria. QS can be divided into at least 4 steps: production of AIs by the bacterial cell; release of AIs, either actively or passively, into the surrounding environment; recognition of AIs by specific receptors; and leading to changes in gene regulation once they exceed a threshold concentration. The processes controlled by QS include virulence, competence, conjugation, antibiotic production, motility, sporulation, and biofilm formation.

[Interactions and regulation (reference wiring, genes placed by orthology)]
Key: -> activation, -| inhibition, => induced expression, =| repressed expression, --- binding, -+- dissociation, ..> indirect effect, -/- lost interaction, ... state change.
BW732_06665 [agrC] -> BW732_06670 [agrA] (phosphorylation)
BW732_06670 [agrA] => BW732_06670 [agrA]; BW732_06665 [agrC]

[Genes]
BW732_02255: hypothetical protein [K01658; EC 4.1.3.27]
BW732_11295: 3-deoxy-7-phosphoheptulonate synthase [K01626; EC 2.5.1.54]
BW732_10880: DNA-binding response regulator [K07667]
BW732_03935: glutamate decarboxylase [K01580; EC 4.1.1.15]
BW732_03950: glutamate:gamma-aminobutyrate antiporter [K20265]
BW732_03050: branched-chain amino acid ABC transporter substrate-binding protein [K01999]
BW732_03045: branched-chain amino acid ABC transporter permease [K01997]
BW732_03040: branched-chain amino acid ABC transporter permease [K01998]
BW732_03035: ABC transporter ATP-binding protein [K01995]
BW732_03030: ABC transporter ATP-binding protein [K01996]
BW732_06665: ATP-binding protein [K07706; EC 2.7.13.3]
BW732_06670: DNA-binding response regulator [K07707]
BW732_07495: oligopeptide ABC transporter substrate-binding protein [K02035]
BW732_07505: oligopeptide ABC transporter substrate-binding protein [K02035]
BW732_07485: peptide ABC transporter permease [K02033]
BW732_07490: peptide ABC transporter permease [K02034]
BW732_07475: dipeptide/oligopeptide/nickel ABC transporter ATP-binding protein [K02031]
BW732_07480: ABC transporter ATP-binding protein [K02032]
BW732_03575: tagatose-bisphosphate aldolase [K01635; EC 4.1.2.40]
BW732_06415: hypothetical protein [K03217]
BW732_11260: OxaA precursor [K03217]
BW732_08055: preprotein translocase subunit SecE [K03073]
BW732_03130: preprotein translocase subunit SecG [K03075]
BW732_06045: preprotein translocase subunit SecY [K03076]
BW732_07180: preprotein translocase subunit YajC [K03210]
BW732_02965: preprotein translocase subunit SecA [K03070; EC 7.4.2.8]
BW732_07525: signal recognition particle-docking protein FtsY [K03110]
BW732_01475: signal recognition particle protein [K03106; EC 3.6.5.4]
